Pantothenate and CoA biosynthesis in Xanthomonas phaseoli pv. manihotis str. CIO151
Subsystem of Xam_BiGG_minimal_media (davidoctaviobotero/Xpm_metabolic_model), a genome-scale metabolic model of Xanthomonas phaseoli pv. manihotis str. CIO151. It holds 3 reactions and 6 genes.
The model file names no subsystems; reactions are grouped by the subsystem or pathway that their identifiers have in BiGG, VMH, KEGG or MetaCyc, so a group may be only a fragment of its pathway.

reaction | equation | compartment | EC | gene rule | PMID
2-dehydropantoate formaldehyde-lyase (3-methyl-2-oxobutanoate-forming) | 3-Methyl-2-oxobutanoate + Formaldehyde <=> 2-Dehydropantoate | cytosol | 2.1.2.11, 4.1.2.12 | 1185660.4.peg.495 | -
Aldehyde dehydrogenase  3 aminopropanal  NAD | 2 H+ + Beta-Alanine + Nicotinamide adenine dinucleotide - reduced <=> H2O + Nicotinamide adenine dinucleotide + 3 Aminopropanal C3H8NO | cytosol | 1.2.1, 1.2.1.19, 1.2.1.3 | 1185660.4.peg.4080 or 1185660.4.peg.911 or 1185660.4.peg.4079 or 1185660.4.peg.4081 | -
2,3-Dihydroxy-3-methylbutanoate:NADP+ oxidoreductase (isomerizing), chloroplast | Nicotinamide adenine dinucleotide phosphate - reduced + H+ + (S)-2-Acetolactate <=> Nicotinamide adenine dinucleotide phosphate + (R)-2,3-Dihydroxy-3-methylbutanoate | cytosol | 1.1.1.383, 1.1.1.86 | 1185660.4.peg.3280 or 1185660.4.peg.3280 | -